Nitrate reduction (assimilation) in Ectopseudomonas oleovorans

Class: Nitrogen metabolism. Proteins placed by automatic annotation (unreviewed entries).

Other members. Genes: DBO86_04710 (A0A2T5PR34)
